Organism: Zostera marina
Source: MapMan bin assignment (PLAZA 5.0)

Genes assigned to this bin (5):
Zosma01g40150, Zosma03g00230, Zosma03g12410, Zosma113g00030, Zosma877g00030

MapMan bin: Cell wall organisation > lignin > monolignol biosynthesis > Cyt-P450 hydroxylase electron supply > NADPH:cytochrome P450 reductase (CPR)
Identifier: 21.6.1.10.1
Parent bin: Cell wall organisation > lignin > monolignol biosynthesis > Cyt-P450 hydroxylase electron supply
